MapMan bin: Secondary metabolism > terpenoids > carotenoid biosynthesis > xanthophylls > carotenoid hydroxylase activities > carotenoid epsilon-ring hydroxylase (LUT1)
Species: Spirodela polyrhiza
Database: MapMan bin assignment (MapMan store resource 545)
Identifier: 9.1.6.2.1.3
Parent bin: Secondary metabolism > terpenoids > carotenoid biosynthesis > xanthophylls > carotenoid hydroxylase activities

Genes assigned to this bin (1):
- spipo11g0054500
